Methane metabolism - Paucilactobacillus hokkaidonensis
KEGG pathway lho00680
Organism: Paucilactobacillus hokkaidonensis (Prokaryotes > Bacteria > Bacilli > Paucilactobacillus)
Genes are placed on KEGG's reference pathway by orthology. The organism may not use every step.
Only part of this genome's gene assignments is listed here.
Class: Metabolism > Energy metabolism

[Serine biosynthesis, glycerate-3P => serine (module M00020, partly present)]
Step 1: 3-Phospho-D-glycerate => 3-Phosphonooxypyruvate. 3-Phospho-D-glycerate + NAD+ <=> 3-Phosphonooxypyruvate + NADH + H+ (R01513, EC 1.1.1.95). Catalysed by D-3-phosphoglycerate dehydrogenase / 2-oxoglutarate reductase: LOOC260_119630.
Step 2: 3-Phosphonooxypyruvate => O-Phospho-L-serine. O-Phospho-L-serine + 2-Oxoglutarate <=> 3-Phosphonooxypyruvate + L-Glutamate (R04173, EC 2.6.1.52). Catalysed by phosphoserine aminotransferase: LOOC260_119640.
Step 3: O-Phospho-L-serine => L-Serine. Reaction R00582.

[Further reactions]
* Glycine => L-Serine. 5,10-Methylenetetrahydrofolate + Glycine + H2O <=> Tetrahydrofolate + L-Serine (R00945, EC 2.1.2.1). Catalysed by glycine hydroxymethyltransferase: glyA (LOOC260_116060).
* 2-Phospho-D-glycerate <=> Phosphoenolpyruvate. 2-Phospho-D-glycerate <=> Phosphoenolpyruvate + H2O (R00658, EC 4.2.1.11). Catalysed by enolase 1/2/3: eno (LOOC260_111160), eno (LOOC260_116660).
* Acetate <=> Acetyl phosphate. ATP + Acetate <=> ADP + Acetyl phosphate (R00315, EC 2.7.2.1). Catalysed by acetate kinase: ackA (LOOC260_114980).
* Acetyl phosphate <=> Acetyl-CoA. Acetyl-CoA + Orthophosphate <=> CoA + Acetyl phosphate (R00230, EC 2.3.1.8). Catalysed by phosphate acetyltransferase: pta (LOOC260_116570).
* L-Serine => 5,10-Methylenetetrahydromethanopterin. L-Serine + 5,6,7,8-Tetrahydromethanopterin <=> 5,10-Methylenetetrahydromethanopterin + Glycine + H2O (R09099, EC 2.1.2.1). Catalysed by glycine hydroxymethyltransferase: glyA.
* 2-Phospho-D-glycerate <=> 3-Phospho-D-glycerate (R01518, EC 5.4.2.11). Catalysed by 2,3-bisphosphoglycerate-dependent phosphoglycerate mutase: LOOC260_102610, LOOC260_104450.
* Formate => CO2. Formate + NAD+ <=> H+ + CO2 + NADH (R00519, EC 1.17.1.9). Catalysed by formate dehydrogenase: LOOC260_101190.
